A KEGG organism pathway
Organism: Apis florea (little honeybee) (Eukaryotes > Animals > Insects > Hymenoptera)
Projected from a reference pathway through KEGG orthologs, so not all of it need apply to this organism.

[Reactions]
- Phosphatidylcholine <=> Arachidonate. Phosphatidylcholine + H2O <=> 1-Acyl-sn-glycero-3-phosphocholine + Arachidonate (R01317, EC 3.1.1.4). Catalysed by secretory phospholipase A2: GXIVsPLA2 (100863180), LOC100867829 (100867829), LOC100872661 (100872661), LOC100872760 (100872760), LOC105735248 (105735248), Pla2 (105736013); calcium-independent phospholipase A2: iPLA2-VIA (100865674).
- Prostaglandin F2alpha => 15-Keto-prostaglandin F2alpha. Prostaglandin F2alpha + NAD+ <=> 15-Keto-prostaglandin F2alpha + NADH + H+ (R02683, EC 1.1.1.141). Catalysed by 15-hydroxyprostaglandin dehydrogenase (NAD): 100865776.
- Prostaglandin H2 <=> Prostaglandin E2 (R02265, EC 5.3.99.3). Catalysed by microsomal prostaglandin-E synthase 2: Su(P) (100868986); cytosolic prostaglandin-E synthase: p23 (105737426).
- Prostaglandin E2 => (5Z,13E)-11alpha-Hydroxy-9,15-dioxoprost-5,13-dienoate. Prostaglandin E2 + NAD+ <=> (5Z,13E)-11alpha-Hydroxy-9,15-dioxoprost-5,13-dienoate + NADH + H+ (R02580, EC 1.1.1.141). Catalysed by 15-hydroxyprostaglandin dehydrogenase (NAD): 100865776.
- (5Z,13E)-11alpha-Hydroxy-9,15-dioxoprost-5,13-dienoate => (5Z)-11alpha-Hydroxy-9,15-dioxoprostanoate. (5Z)-11alpha-Hydroxy-9,15-dioxoprostanoate + NAD+ <=> (5Z,13E)-11alpha-Hydroxy-9,15-dioxoprost-5,13-dienoate + NADH + H+ (R04556, EC 1.3.1.48). Catalysed by prostaglandin reductase 1: 100864263.
- (5Z,13E)-11alpha-Hydroxy-9,15-dioxoprost-5,13-dienoate => (5Z)-11alpha-Hydroxy-9,15-dioxoprostanoate. (5Z)-11alpha-Hydroxy-9,15-dioxoprostanoate + NADP+ <=> (5Z,13E)-11alpha-Hydroxy-9,15-dioxoprost-5,13-dienoate + NADPH + H+ (R04557, EC 1.3.1.48). Catalysed by prostaglandin reductase 1: 100864263.
- Prostaglandin E2 => Prostaglandin F2alpha. Prostaglandin F2alpha + NADP+ <=> Prostaglandin E2 + NADPH + H+ (R02581, EC 1.1.1.184, 1.1.1.189). Catalysed by carbonyl reductase 1: 100863789.
- Prostaglandin H2 <=> Prostaglandin D2 (R02266, EC 5.3.99.2). Catalysed by prostaglandin-H2 D-isomerase / glutathione transferase: GstS1 (100863653), LOC100863967 (100863967), GstS4 (100872276).
- 15(S)-HPETE => (15S)-15-Hydroxy-5,8,11-cis-13-trans-eicosatetraenoate. 2 Glutathione + 15(S)-HPETE <=> Glutathione disulfide + (15S)-15-Hydroxy-5,8,11-cis-13-trans-eicosatetraenoate + H2O (R07035, EC 1.11.1.12). Catalysed by phospholipid-hydroperoxide glutathione peroxidase: 100869880.
- Leukotriene B4 => 12-Keto-leukotriene B4. Leukotriene B4 + NAD+ <=> 12-Keto-leukotriene B4 + H+ + NADH (R03863, EC 1.3.1.48). Catalysed by prostaglandin reductase 1: 100864263.
- Leukotriene B4 => 12-Keto-leukotriene B4. Leukotriene B4 + NADP+ <=> 12-Keto-leukotriene B4 + H+ + NADPH (R03864, EC 1.3.1.48). Catalysed by prostaglandin reductase 1: 100864263.
- Leukotriene C4 => Leukotriene D4. Leukotriene C4 + H2O <=> Leukotriene D4 + L-Glutamate (R09875, EC 3.4.19.14). Catalysed by gamma-glutamyltranspeptidase / glutathione hydrolase / leukotriene-C4 hydrolase: 100867821, 100871636.
- 5(S)-HPETE => 5(S)-HETE. 2 Glutathione + 5(S)-HPETE <=> Glutathione disulfide + 5(S)-HETE + H2O (R07034, EC 1.11.1.12). Catalysed by phospholipid-hydroperoxide glutathione peroxidase: 100869880.
- 12(S)-HPETE => 12(S)-HETE. 2 Glutathione + 12(S)-HPETE <=> Glutathione disulfide + 12(S)-HETE + H2O (R13043, EC 1.11.1.12). Catalysed by phospholipid-hydroperoxide glutathione peroxidase: 100869880.

The pathway described above: Arachidonic acid metabolism - Apis florea (little honeybee)
KEGG pathway aflr00590
Class: Metabolism > Lipid metabolism
